Vancomycin resistance - Haemophilus haemolyticus
KEGG pathway hhz01502
Organism: Haemophilus haemolyticus (Prokaryotes > Bacteria > other Gammaproteobacteria > Haemophilus)
The steps and any description are KEGG's general ones. This genome's genes are matched to them by orthology.
Class: Human Diseases > Drug resistance: antimicrobial

[Genes]
  ddlB (NCTC10839_01093): D-alanine--D-alanine ligase B [K01921; EC 6.3.2.4]
  alr (NCTC10839_01280): Alanine racemase, biosynthetic [K01775; EC 5.1.1.1]
  murF (NCTC10839_01087): UDP-N-acetylmuramoyl-tripeptide--D-alanyl-D-alanine ligase [K01929; EC 6.3.2.10]
  mraY (NCTC10839_01088): Phospho-N-acetylmuramoyl-pentapeptide-transferase [K01000; EC 2.7.8.13]
  murG (NCTC10839_01091): UDP-N-acetylglucosamine--N-acetylmuramyl-(pentapeptide) pyrophosphoryl-undecaprenol N-acetylglucosamine transferase [K02563; EC 2.4.1.227]
